Nucleotide Salvage Pathway in Zunongwangia atlantica 22II14 10F7
Subsystem of EMBL GEMs Zunongwangia atlantica 22II14 10F7, a genome-scale metabolic model of Zunongwangia atlantica 22II14 10F7. It holds 94 reactions and 51 genes.
The model file names no subsystems; reactions are grouped by the subsystem or pathway that their identifiers have in BiGG, VMH, KEGG or MetaCyc, so a group may be only a fragment of its pathway.

1. Adenylate kinase, EC 2.7.4.3
   AMP + ATP <=> 2 ADP  (cytosol)
   Genes: WP_084841284.1

2. Adentylate kinase (GTP), EC 2.7.4.4
   AMP + GTP <=> ADP + GDP  (cytosol)
   Genes: WP_084841284.1 or WP_084843129.1

3. Ap4A synthetase, EC 2.7.7
   2 ATP + H+ => P1,P4-Bis(5'-adenosyl) tetraphosphate + Diphosphate  (cytosol)
   Genes: WP_084842581.1

4. Ap4A hydrolase, EC 3.6.1.41
   P1,P4-Bis(5'-adenosyl) tetraphosphate + H2O => 2 ADP + 2 H+  (cytosol)

5. ATP amine hydrolysis (spontaneous), EC 3.5.4.18
   ATP + H+ + H2O => ITP + Ammonium  (cytosol)
   Genes: none (spontaneous)

6. Adentylate kinase (ITP)
   AMP + ITP <=> ADP + IDP  (cytosol)
   Genes: WP_084841284.1

7. Nucleoside-triphosphatase (ITP), EC 3.6.1.5
   H2O + ITP => H+ + IDP + Phosphate  (cytosol)
   Genes: WP_084839730.1

8. Nucleoside triphosphate pyrophosphorylase (itp), EC 3.6.1.8
   H2O + ITP => H+ + IMP + Diphosphate  (cytosol)
   Genes: WP_084840593.1 or WP_084841726.1

9. 5'-nucleotidase (IMP), EC 3.1.3.5
   H2O + IMP => Inosine + Phosphate  (cytosol)
   Genes: WP_084839804.1 or WP_084842558.1

10. Purine-nucleoside phosphorylase (Inosine), EC 2.4.2.15
   Inosine + Phosphate <=> Hypoxanthine + Alpha-D-Ribose 1-phosphate  (cytosol)
   Genes: WP_084840447.1 or WP_084840701.1

11. Hypoxanthine dehydrogenase, EC 1.17.1.4
   H2O + Hypoxanthine + NAD+ => H+ + NADH + Xanthine  (cytosol)
   Genes: WP_084841491.1 or WP_084842966.1 or WP_084842967.1

12. Purine-nucleoside phosphorylase (Xanthosine), EC 2.4.2.1
   Phosphate + Xanthosine <=> Alpha-D-Ribose 1-phosphate + Xanthine  (cytosol)
   Genes: WP_084840447.1 or WP_084840701.1

13. Purine-nucleoside phosphorylase (Adenosine), EC 2.4.2.1
   Adenosine + Phosphate <=> Adenine + Alpha-D-Ribose 1-phosphate  (cytosol)
   Genes: WP_084840447.1 or WP_084840701.1

14. Adenine deaminase, EC 3.5.4.2
   Adenine + H+ + H2O => Hypoxanthine + Ammonium  (cytosol)
   Genes: WP_084841649.1 or WP_084842250.1

15. Hypoxanthine phosphoribosyltransferase (Hypoxanthine), EC 2.4.2.8
   Hypoxanthine + 5-Phospho-alpha-D-ribose 1-diphosphate => IMP + Diphosphate  (cytosol)
   Genes: WP_084841283.1

16. Purine-nucleoside phosphorylase (Deoxyinosine), EC 2.4.2.4
   Deoxyinosine + Phosphate <=> 2-Deoxy-D-ribose 1-phosphate + Hypoxanthine  (cytosol)
   Genes: WP_084840447.1 or WP_084840701.1

17. Deoxyuridine phosphorylase, EC 2.4.2.4
   Deoxyuridine + Phosphate <=> 2-Deoxy-D-ribose 1-phosphate + Uracil  (cytosol)
   Genes: WP_041579016.1

18. Purine-nucleoside phosphorylase (Deoxyadenosine), EC 2.4.2.1
   Deoxyadenosine + Phosphate <=> 2-Deoxy-D-ribose 1-phosphate + Adenine  (cytosol)
   Genes: WP_084840447.1 or WP_084840701.1

19. Purine-nucleoside phosphorylase (Deoxyguanosine), EC 2.4.2.4
   Deoxyguanosine + Phosphate <=> 2-Deoxy-D-ribose 1-phosphate + Guanine  (cytosol)
   Genes: WP_084840447.1 or WP_084840701.1

20. Thymidine phosphorylase, EC 2.4.2.4
   Phosphate + Thymidine <=> 2-Deoxy-D-ribose 1-phosphate + Thymine  (cytosol)
   Genes: WP_041579016.1

21. Guanine deaminase, EC 3.5.4.3
   Guanine + H+ + H2O => Ammonium + Xanthine  (cytosol)
   Genes: WP_084842793.1

22. Xanthine dehydrogenase, EC 1.17.1.4
   H2O + NAD+ + Xanthine => H+ + NADH + Urate  (cytosol)
   Genes: WP_084841491.1 or WP_084842966.1 or WP_084842967.1

23. Guanine phosphoribosyltransferase, EC 2.4.2.8
   Guanine + 5-Phospho-alpha-D-ribose 1-diphosphate => GMP + Diphosphate  (cytosol)
   Genes: WP_084841283.1

24. Guanylate kinase (GMP:ATP), EC 2.7.4.8
   ATP + GMP <=> ADP + GDP  (cytosol)
   Genes: WP_084843129.1

25. 5'-nucleotidase (GMP), EC 3.1.3.5
   GMP + H2O => Guanosine + Phosphate  (cytosol)
   Genes: WP_084839803.1 or WP_084839804.1 or WP_084842558.1

26. Purine-nucleoside phosphorylase (Guanosine), EC 2.4.2.15
   Guanosine + Phosphate <=> Guanine + Alpha-D-Ribose 1-phosphate  (cytosol)
   Genes: WP_084840447.1 or WP_084840701.1

27. Pyrimidine-nucleoside phosphorylase (uracil), EC 2.4.2.3
   Phosphate + Uridine <=> Alpha-D-Ribose 1-phosphate + Uracil  (cytosol)
   Genes: WP_084840701.1

28. Uracil phosphoribosyltransferase, EC 2.4.2.9
   5-Phospho-alpha-D-ribose 1-diphosphate + Uracil => Diphosphate + UMP  (cytosol)
   Genes: WP_084840568.1 or WP_084840936.1 or WP_084842790.1

29. 5'-nucleotidase (UMP), EC 3.1.3.5
   H2O + UMP => Phosphate + Uridine  (cytosol)
   Genes: WP_084839803.1 or WP_084839804.1 or WP_084841294.1 or WP_084842558.1

30. Uridine kinase  ATPUridine, EC 2.7.1.48
   ATP + Uridine => ADP + H+ + UMP  (cytosol)
   Genes: WP_084841681.1

31. UMP kinase, EC 2.7.4.4
   ATP + UMP <=> ADP + UDP  (cytosol)
   Genes: WP_084841146.1 or WP_084841157.1 or WP_084842813.1

32. Uridine kinase (GTP:Uridine), EC 2.7.1.48
   GTP + Uridine => GDP + H+ + UMP  (cytosol)
   Genes: WP_084841681.1

33. Cytosine deaminase, EC 3.5.4.1
   Cytosine + H+ + H2O => Ammonium + Uracil  (cytosol)
   Genes: WP_084842427.1

34. Cytidylate kinase (CMP), EC 2.7.4.25
   ATP + CMP <=> ADP + CDP  (cytosol)
   Genes: WP_084841157.1 or WP_084842813.1

35. Nucleoside-diphosphate kinase (ATP:CDP), EC 2.7.4.6
   ATP + CDP <=> ADP + CTP  (cytosol)
   Genes: WP_084841702.1

36. Nucleoside-triphosphatase (CTP), EC 3.6.1.5
   CTP + H2O => CDP + H+ + Phosphate  (cytosol)
   Genes: WP_084839730.1

37. Pyruvate kinase(4), EC 2.7.1.40
   CDP + H+ + Phosphoenolpyruvate => CTP + Pyruvate  (cytosol)
   Genes: WP_084842218.1

38. Nucleoside triphosphate pyrophosphorylase (ctp), EC 3.6.1.8
   CTP + H2O => CMP + H+ + Diphosphate  (cytosol)
   Genes: WP_084841726.1

39. Ribonucleoside triphosphate reductase  CTP, EC 1.17.4.2
   CTP + Reduced thioredoxin => DCTP + H2O + Oxidized thioredoxin  (cytosol)
   Genes: WP_084840240.1 or WP_084842236.1

40. Nucleoside-diphosphate kinase (ATP:dCDP), EC 2.7.4.6
   ATP + DCDP <=> ADP + DCTP  (cytosol)
   Genes: WP_084841702.1

41. Nucleoside triphosphate pyrophosphorylase (dctp), EC 3.6.1.65
   DCTP + H2O => DCMP + H+ + Diphosphate  (cytosol)
   Genes: WP_084841726.1

42. Cytidylate kinase (dCMP), EC 2.7.4.25
   ATP + DCMP <=> ADP + DCDP  (cytosol)
   Genes: WP_084842813.1

43. 5'-nucleotidase (dCMP), EC 3.1.3.89
   DCMP + H2O => Deoxycytidine + Phosphate  (cytosol)
   Genes: WP_084839803.1 or WP_084842558.1

44. Deoxycytidine deaminase, EC 3.5.4.5
   Deoxycytidine + H+ + H2O => Deoxyuridine + Ammonium  (cytosol)
   Genes: WP_084841265.1

45. Deoxyuridine kinase (ATP:Deoxyuridine), EC 2.7.1.21
   ATP + Deoxyuridine => ADP + DUMP + H+  (cytosol)
   Genes: WP_084842255.1

46. 5'-nucleotidase (dUMP), EC 3.1.3.89
   DUMP + H2O => Deoxyuridine + Phosphate  (cytosol)
   Genes: WP_084839803.1 or WP_084841294.1 or WP_084842558.1

47. Thymidylate synthase, EC 2.1.1.45
   DUMP + 5,10-Methylenetetrahydrofolate => 7,8-Dihydrofolate + DTMP  (cytosol)
   Genes: WP_084839687.1

48. DTMP kinase, EC 2.7.4.9
   ATP + DTMP <=> ADP + DTDP  (cytosol)

49. Nucleoside-diphosphate kinase (ATP:dTDP), EC 2.7.4.6
   ATP + DTDP <=> ADP + DTTP  (cytosol)
   Genes: WP_084841702.1

50. Nucleoside triphosphate pyrophosphorylase (dttp), EC 3.6.1.19
   DTTP + H2O => DTMP + H+ + Diphosphate  (cytosol)
   Genes: WP_084841726.1

51. 5'-nucleotidase (dTMP), EC 3.1.3.89
   DTMP + H2O => Phosphate + Thymidine  (cytosol)
   Genes: WP_084839803.1 or WP_084841294.1 or WP_084842558.1

52. Thymidine kinase (ATP:thymidine), EC 2.7.1.21
   ATP + Thymidine => ADP + DTMP + H+  (cytosol)
   Genes: WP_084842255.1

53. Uridylate kinase (dUMP), EC 2.7.4.9
   ATP + DUMP <=> ADP + DUDP  (cytosol)
   Genes: WP_084842813.1

54. Nucleoside-diphosphate kinase (ATP:dUDP), EC 2.7.4.6
   ATP + DUDP <=> ADP + DUTP  (cytosol)
   Genes: WP_084841702.1

55. DUTP diphosphatase, EC 3.6.1.23
   DUTP + H2O => DUMP + H+ + Diphosphate  (cytosol)
   Genes: WP_084841726.1 or WP_084841950.1

56. Ribonucleoside-diphosphate reductase (CDP), EC 1.17.4.1
   CDP + Reduced thioredoxin => DCDP + H2O + Oxidized thioredoxin  (cytosol)
   Genes: WP_013073791.1 or WP_084840218.1 or WP_084841826.1

57. Diguanylate cyclase
   2 GTP => 2 Diphosphate + Cyclic diguanosine monophosphate  (cytosol)
   Genes: WP_084840101.1 or WP_084840788.1 or WP_084841209.1 or WP_084842808.1 or WP_084843078.1 or WP_084843366.1

58. GTP amine hydrolysis (spontaneous)
   GTP + H+ + H2O => Ammonium + XTP  (cytosol)
   Genes: none (spontaneous)

59. Nucleoside triphosphate pyrophosphorylase (xtp), EC 3.6.1.66
   H2O + XTP => H+ + Diphosphate + Xanthosine 5'-phosphate  (cytosol)
   Genes: WP_084840593.1

60. 5'-nucleotidase (XMP), EC 3.1.3.5
   H2O + Xanthosine 5'-phosphate => Phosphate + Xanthosine  (cytosol)
   Genes: WP_084839803.1 or WP_084839804.1 or WP_084842558.1

61. Linear diguanylate phosphodiesterase
   H2O + 5-Phosphoguanylyl(3->5)guanosine => 2 GMP + H+  (cytosol)

62. Nucleoside-diphosphate kinase (ATP:GDP), EC 2.7.4.6
   ATP + GDP <=> ADP + GTP  (cytosol)
   Genes: WP_084841702.1

63. Nucleoside-diphosphate kinase (ATP:UDP), EC 2.7.4.6
   ATP + UDP <=> ADP + UTP  (cytosol)
   Genes: WP_084841702.1

64. Nucleoside triphosphate pyrophosphorylase (utp), EC 3.6.1.8
   H2O + UTP => H+ + Diphosphate + UMP  (cytosol)
   Genes: WP_084841726.1

65. Ribonucleoside triphosphate reductase  UTP, EC 1.17.4.2
   Reduced thioredoxin + UTP => DUTP + H2O + Oxidized thioredoxin  (cytosol)
   Genes: WP_084840240.1 or WP_084842236.1

66. Nicotinate-nucleotide adenylyltransferase, EC 2.7.7.18
   ATP + H+ + Nicotinate D-ribonucleotide <=> Deamino-NAD+ + Diphosphate  (cytosol)
   Genes: WP_084843128.1

67. 5'-nucleotidase (CMP), EC 3.1.3.91
   CMP + H2O => Cytidine + Phosphate  (cytosol)
   Genes: WP_084839803.1 or WP_084839804.1 or WP_084842558.1

68. Cytidine deaminase, EC 3.5.4.5
   Cytidine + H+ + H2O => Ammonium + Uridine  (cytosol)
   Genes: WP_084841265.1

69. ATP:cytidine 5'-phosphotransferase, EC 2.7.1.48
   ATP + Cytidine => ADP + CMP + H+  (cytosol)
   Genes: WP_084841681.1

70. Cytidine kinase (GTP), EC 2.7.1.48
   Cytidine + GTP => CMP + GDP + H+  (cytosol)
   Genes: WP_084841681.1

71. 5'-nucleotidase (AMP), EC 3.1.3.5
   AMP + H2O => Adenosine + Phosphate  (cytosol)
   Genes: WP_084839803.1 or WP_084839804.1 or WP_084842558.1

72. Adenosine kinase, EC 2.7.1.74
   Adenosine + ATP => ADP + AMP + H+  (cytosol)
   Genes: WP_084839697.1 or WP_084841284.1 or WP_084842330.1

73. Nucleoside-triphosphatase (GTP), EC 3.6.5.6
   GTP + H2O => GDP + H+ + Phosphate  (cytosol)
   Genes: WP_084839730.1

74. Nucleoside triphosphate pyrophosphorylase (gtp), EC 3.6.1.8
   GTP + H2O => GMP + H+ + Diphosphate  (cytosol)
   Genes: WP_084841439.1 or WP_084841726.1

75. Nucleoside triphosphate pyrophosphorylase (atp), EC 3.6.1.8
   ATP + H2O => AMP + H+ + Diphosphate  (cytosol)
   Genes: WP_084841726.1

76. Pyruvate kinase(2), EC 2.7.1.40
   H+ + Phosphoenolpyruvate + UDP => Pyruvate + UTP  (cytosol)
   Genes: WP_084842218.1

77. Pyruvate kinase(3), EC 2.7.1.40
   GDP + H+ + Phosphoenolpyruvate => GTP + Pyruvate  (cytosol)
   Genes: WP_084842218.1

78. Ribonucleoside-diphosphate reductase (ADP), EC 1.17.4.1
   ADP + Reduced thioredoxin => DADP + H2O + Oxidized thioredoxin  (cytosol)
   Genes: WP_013073791.1 or WP_084840218.1 or WP_084841826.1

79. Deoxyadenylate kinase, EC 2.7.4.3
   ATP + DAMP <=> ADP + DADP  (cytosol)
   Genes: WP_084841284.1 or WP_084842663.1

80. Nucleoside-diphosphate kinase (ATP:dADP), EC 2.7.4.6
   ATP + DADP <=> ADP + DATP  (cytosol)
   Genes: WP_084841702.1

81. DATP amine hydrolysis (spontaneous)
   DATP + H+ + H2O => DITP + Ammonium  (cytosol)
   Genes: none (spontaneous)

82. Nucleoside triphosphate pyrophosphorylase (ditp), EC 3.6.1.66
   DITP + H2O => DIMP + H+ + Diphosphate  (cytosol)
   Genes: WP_084840593.1 or WP_084841726.1

83. 5'-nucleotidase (dIMP)
   DIMP + H2O => Deoxyinosine + Phosphate  (cytosol)

84. Nucleoside triphosphate pyrophosphorylase (datp), EC 3.6.1.19
   DATP + H2O => DAMP + H+ + Diphosphate  (cytosol)
   Genes: WP_084841726.1

85. 5'-nucleotidase (dAMP), EC 3.1.3.89
   DAMP + H2O => Deoxyadenosine + Phosphate  (cytosol)
   Genes: WP_084839803.1 or WP_084842558.1

86. Ribonucleoside-diphosphate reductase (GDP), EC 1.17.4.1
   GDP + Reduced thioredoxin => DGDP + H2O + Oxidized thioredoxin  (cytosol)
   Genes: WP_013073791.1 or WP_084840218.1 or WP_084841826.1

87. Deoxyguanylate kinase (dGMP:ATP), EC 2.7.4.8
   ATP + DGMP <=> ADP + DGDP  (cytosol)
   Genes: WP_084843129.1

88. Nucleoside-diphosphate kinase (ATP:dGDP), EC 2.7.4.6
   ATP + DGDP <=> ADP + DGTP  (cytosol)
   Genes: WP_084841702.1

89. Nucleoside triphosphate pyrophosphorylase (dgtp), EC 3.6.1.19
   DGTP + H2O => DGMP + H+ + Diphosphate  (cytosol)
   Genes: WP_084841439.1 or WP_084841726.1

90. 5'-nucleotidase (dGMP), EC 3.1.3.89
   DGMP + H2O => Deoxyguanosine + Phosphate  (cytosol)
   Genes: WP_084839803.1 or WP_084842558.1

91. Nucleoside triphosphate tripolyhydrolase, EC 3.1.5.1
   DGTP + H2O => Deoxyguanosine + Inorganic triphosphate  (cytosol)
   Genes: WP_084842425.1

92. Ribonucleoside-diphosphate reductase (UDP), EC 1.17.4.1
   Reduced thioredoxin + UDP => DUDP + H2O + Oxidized thioredoxin  (cytosol)
   Genes: WP_013073791.1 or WP_084840218.1 or WP_084841826.1

93. Ribonucleoside triphosphate reductase  ATP, EC 1.17.4.2
   ATP + Reduced thioredoxin => DATP + H2O + Oxidized thioredoxin  (cytosol)
   Genes: WP_084840240.1 or WP_084842236.1

94. Ribonucleoside triphosphate reductase  GTP, EC 1.17.4.2
   GTP + Reduced thioredoxin => DGTP + H2O + Oxidized thioredoxin  (cytosol)
   Genes: WP_084840240.1 or WP_084842236.1